One subsystem of Lelliottia_amnigena_S13_bc13__testmultiplegenomes_RAST_fbamodel_SEED_model (TheMEMOLab/SalmonMicrobialGenomeAtlas_SMGA), a genome-scale metabolic model of Lelliottia amnigena: 81 reactions and 84 genes.
The model file names no subsystems; reactions are grouped by the subsystem or pathway that their identifiers have in BiGG, VMH, KEGG or MetaCyc, so a group may be only a fragment of its pathway.

- ATP + AMP + H+ ⇌ 2 ADP in the cytosol_0. ATP:AMP phosphotransferase (EC 2.7.4.3), encoded by Lelliottia_amnigena_S13_bc13__testmultiplegenomes.RAST.CDS.2791.
- ATP + Sulfate ⇌ PPi + APS in the cytosol_0. ATP:sulfate adenylyltransferase (EC 2.7.7.4), encoded by Lelliottia_amnigena_S13_bc13__testmultiplegenomes.RAST.CDS.4980 or Lelliottia_amnigena_S13_bc13__testmultiplegenomes.RAST.CDS.4981.
- ATP + APS → ADP + 3-phosphoadenylylsulfate + H+ in the cytosol_0. ATP:adenylylsulfate 3'-phosphotransferase (EC 2.7.1.25), encoded by Lelliottia_amnigena_S13_bc13__testmultiplegenomes.RAST.CDS.4982.
- H2O + XTP → PPi + 2 H+ + XMP in the cytosol_0. XTP pyrophosphohydrolase (EC 3.6.1.-, 3.6.1.19, 3.6.1.66), encoded by Lelliottia_amnigena_S13_bc13__testmultiplegenomes.RAST.CDS.4818.
- H2O + ATP + L-Glutamine + XMP → PPi + AMP + L-Glutamate + 3 H+ + GMP in the cytosol_0. Xanthosine-5'-phosphate:L-glutamine amido-ligase (AMP-forming) (EC 6.3.5.2), encoded by Lelliottia_amnigena_S13_bc13__testmultiplegenomes.RAST.CDS.94 or Lelliottia_amnigena_S13_bc13__testmultiplegenomes.RAST.CDS.94.
- NADPH + 2 H+ + GMP → NADP + NH3 + IMP in the cytosol_0. inosine 5 phosphate NADP plus oxidoreductase aminating (EC 1.6.6.8, 1.7.1.7), encoded by Lelliottia_amnigena_S13_bc13__testmultiplegenomes.RAST.CDS.3105.
- GTP + L-Aspartate + IMP → Phosphate + GDP + 2 H+ + Adenylosuccinate in the cytosol_0. IMP:L-aspartate ligase (GDP-forming) (EC 6.3.4.4), encoded by Lelliottia_amnigena_S13_bc13__testmultiplegenomes.RAST.CDS.3442.
- Adenylosuccinate ⇌ AMP + Fumarate in the cytosol_0. N6 1 2 dicarboxyethylAMP AMP lyase fumarate forming (EC 4.3.2.2), encoded by (Lelliottia_amnigena_S13_bc13__testmultiplegenomes.RAST.CDS.2030 or Lelliottia_amnigena_S13_bc13__testmultiplegenomes.RAST.CDS.2029) or (Lelliottia_amnigena_S13_bc13__testmultiplegenomes.RAST.CDS.2029 or Lelliottia_amnigena_S13_bc13__testmultiplegenomes.RAST.CDS.2030).
- SAICAR ⇌ H+ + Fumarate + AICAR in the cytosol_0. 1 5 Phosphoribosyl 5 amino 4 N succinocarboxamide imidazole AMP lyase (EC 4.3.2.2), encoded by Lelliottia_amnigena_S13_bc13__testmultiplegenomes.RAST.CDS.2030 or Lelliottia_amnigena_S13_bc13__testmultiplegenomes.RAST.CDS.2029.
- PPi + H+ + AICAR ⇌ PRPP + 5-Amino-4-imidazolecarboxyamide in the cytosol_0. 1 5 Phosphoribosyl 5 amino 4 imidazolecarboxamide pyrophosphate phosphoribosyltransferase (EC 2.4.2.7), encoded by Lelliottia_amnigena_S13_bc13__testmultiplegenomes.RAST.CDS.2797.
- PRPP + HYXN → PPi + H+ + IMP in the cytosol_0. IMP diphosphate phospho D ribosyltransferase (EC 2.4.2.8), encoded by Lelliottia_amnigena_S13_bc13__testmultiplegenomes.RAST.CDS.3078.
- H2O + IMP → Phosphate + Inosine in the cytosol_0. Inosine 5'-monophosphate phosphohydrolase (EC 3.1.3.5, 3.1.3.99), encoded by (Lelliottia_amnigena_S13_bc13__testmultiplegenomes.RAST.CDS.4990 or Lelliottia_amnigena_S13_bc13__testmultiplegenomes.RAST.CDS.4989) or (Lelliottia_amnigena_S13_bc13__testmultiplegenomes.RAST.CDS.2331 or Lelliottia_amnigena_S13_bc13__testmultiplegenomes.RAST.CDS.2330 or Lelliottia_amnigena_S13_bc13__testmultiplegenomes.RAST.CDS.2786) or (Lelliottia_amnigena_S13_bc13__testmultiplegenomes.RAST.CDS.4989 or Lelliottia_amnigena_S13_bc13__testmultiplegenomes.RAST.CDS.103 or Lelliottia_amnigena_S13_bc13__testmultiplegenomes.RAST.CDS.4049 or Lelliottia_amnigena_S13_bc13__testmultiplegenomes.RAST.CDS.4990).
- Phosphate + Inosine ⇌ HYXN + Ribose 1-phosphate in the cytosol_0. inosine phosphate alpha D ribosyltransferase (EC 2.4.2.1, 2.4.2.15), encoded by Lelliottia_amnigena_S13_bc13__testmultiplegenomes.RAST.CDS.3227.
- Phosphate + Deoxyinosine ⇌ HYXN + deoxyribose-1-phosphate in the cytosol_0. Deoxyinosine:orthophosphate ribosyltransferase (EC 2.4.2.1, 2.4.2.4), encoded by Lelliottia_amnigena_S13_bc13__testmultiplegenomes.RAST.CDS.3227.
- Phosphate + Deoxyadenosine ⇌ Adenine + deoxyribose-1-phosphate in the cytosol_0. Deoxyadenosine:orthophosphate ribosyltransferase (EC 2.4.2.1), encoded by Lelliottia_amnigena_S13_bc13__testmultiplegenomes.RAST.CDS.3227.
- H2O + AMP ⇌ ribose-5-phosphate + Adenine in the cytosol_0. AMP phosphoribohydrolase (EC 3.2.2.4), encoded by Lelliottia_amnigena_S13_bc13__testmultiplegenomes.RAST.CDS.536 or Lelliottia_amnigena_S13_bc13__testmultiplegenomes.RAST.CDS.535.
- PRPP + Adenine → PPi + AMP + H+ in the cytosol_0. AMP diphosphate phospho D ribosyltransferase (EC 2.4.2.7, 2.4.2.8), encoded by Lelliottia_amnigena_S13_bc13__testmultiplegenomes.RAST.CDS.2797.
- Phosphate + Adenosine ⇌ Adenine + Ribose 1-phosphate in the cytosol_0. Adenosine phosphate alpha D ribosyltransferase (EC 2.4.2.1), encoded by Lelliottia_amnigena_S13_bc13__testmultiplegenomes.RAST.CDS.3227.
- Phosphate + Guanosine ⇌ Guanine + Ribose 1-phosphate in the cytosol_0. guanosine phosphate alpha D ribosyltransferase (EC 2.4.2.1, 2.4.2.15), encoded by Lelliottia_amnigena_S13_bc13__testmultiplegenomes.RAST.CDS.3227.
- PRPP + Guanine → PPi + H+ + GMP in the cytosol_0. GMP diphosphate 5 phospho alpha D ribosyltransferase (EC 2.4.2.22, 2.4.2.7, 2.4.2.8), encoded by Lelliottia_amnigena_S13_bc13__testmultiplegenomes.RAST.CDS.3078 or Lelliottia_amnigena_S13_bc13__testmultiplegenomes.RAST.CDS.2974.
- H2O + GMP → Phosphate + Guanosine in the cytosol_0. Guanosine 5'-monophosphate phosphohydrolase (EC 3.1.3.5), encoded by (Lelliottia_amnigena_S13_bc13__testmultiplegenomes.RAST.CDS.4989 or Lelliottia_amnigena_S13_bc13__testmultiplegenomes.RAST.CDS.4990) or (Lelliottia_amnigena_S13_bc13__testmultiplegenomes.RAST.CDS.2331 or Lelliottia_amnigena_S13_bc13__testmultiplegenomes.RAST.CDS.2786 or Lelliottia_amnigena_S13_bc13__testmultiplegenomes.RAST.CDS.2330) or (Lelliottia_amnigena_S13_bc13__testmultiplegenomes.RAST.CDS.4049 or Lelliottia_amnigena_S13_bc13__testmultiplegenomes.RAST.CDS.103 or Lelliottia_amnigena_S13_bc13__testmultiplegenomes.RAST.CDS.4989 or Lelliottia_amnigena_S13_bc13__testmultiplegenomes.RAST.CDS.4990).
- ATP + Guanosine → ADP + H+ + GMP in the cytosol_0. ATP guanosine 5 phosphotransferase (EC 2.7.1.73), encoded by Lelliottia_amnigena_S13_bc13__testmultiplegenomes.RAST.CDS.2789.
- ATP + H+ + GMP ⇌ ADP + GDP in the cytosol_0. ATP GMP phosphotransferase (EC 2.7.4.8), encoded by Lelliottia_amnigena_S13_bc13__testmultiplegenomes.RAST.CDS.3742.
- Phosphate + Deoxyguanosine ⇌ Guanine + deoxyribose-1-phosphate in the cytosol_0. Deoxyguanosine:orthophosphate ribosyltransferase (EC 2.4.2.1, 2.4.2.4), encoded by Lelliottia_amnigena_S13_bc13__testmultiplegenomes.RAST.CDS.3227.
- H2O + H+ + Guanine → NH3 + XAN in the cytosol_0. Guanine aminohydrolase (EC 3.5.4.3), encoded by Lelliottia_amnigena_S13_bc13__testmultiplegenomes.RAST.CDS.4164.
- PRPP + XAN → PPi + H+ + XMP in the cytosol_0. XMP:pyrophosphate phosphoribosyltransferase (EC 2.4.2.22, 2.4.2.8), encoded by Lelliottia_amnigena_S13_bc13__testmultiplegenomes.RAST.CDS.2974.
- H2O + XMP → Phosphate + Xanthosine in the cytosol_0. Xanthosine 5'-phosphate phosphohydrolase (EC 3.1.3.5), encoded by (Lelliottia_amnigena_S13_bc13__testmultiplegenomes.RAST.CDS.4989 or Lelliottia_amnigena_S13_bc13__testmultiplegenomes.RAST.CDS.4990) or (Lelliottia_amnigena_S13_bc13__testmultiplegenomes.RAST.CDS.2331 or Lelliottia_amnigena_S13_bc13__testmultiplegenomes.RAST.CDS.2786 or Lelliottia_amnigena_S13_bc13__testmultiplegenomes.RAST.CDS.2330) or (Lelliottia_amnigena_S13_bc13__testmultiplegenomes.RAST.CDS.4990 or Lelliottia_amnigena_S13_bc13__testmultiplegenomes.RAST.CDS.4049 or Lelliottia_amnigena_S13_bc13__testmultiplegenomes.RAST.CDS.103 or Lelliottia_amnigena_S13_bc13__testmultiplegenomes.RAST.CDS.4989).
- Phosphate + Xanthosine ⇌ XAN + Ribose 1-phosphate in the cytosol_0. Xanthosine:orthophosphate ribosyltransferase (EC 2.4.2.-, 2.4.2.1), encoded by Lelliottia_amnigena_S13_bc13__testmultiplegenomes.RAST.CDS.3227.
- H2O + NAD + IMP ⇌ NADH + H+ + XMP in the cytosol_0. IMP:NAD+ oxidoreductase (EC 1.1.1.205), encoded by Lelliottia_amnigena_S13_bc13__testmultiplegenomes.RAST.CDS.93.
- ATP + Inosine → ADP + H+ + IMP in the cytosol_0. ATP:inosine 5'-phosphotransferase (EC 2.7.1.73), encoded by Lelliottia_amnigena_S13_bc13__testmultiplegenomes.RAST.CDS.2789.
- H2O + IMP ⇌ FAICAR in the cytosol_0. IMP 1,2-hydrolase (decyclizing) (EC 2.1.2.3, 3.5.4.10), encoded by Lelliottia_amnigena_S13_bc13__testmultiplegenomes.RAST.CDS.3598.
- 10-Formyltetrahydrofolate + AICAR ⇌ Tetrahydrofolate + FAICAR in the cytosol_0. 10 Formyltetrahydrofolate 5 phosphoribosyl 5 amino 4 imidazolecarboxamide formyltransferase (EC 2.1.2.3), encoded by Lelliottia_amnigena_S13_bc13__testmultiplegenomes.RAST.CDS.3598.
- 10-Formyltetrahydrofolate + GAR ⇌ H+ + Tetrahydrofolate + N-Formyl-GAR in the cytosol_0. 10 Formyltetrahydrofolate 5 phosphoribosylglycinamide formyltransferase (EC 2.1.2.2), encoded by Lelliottia_amnigena_S13_bc13__testmultiplegenomes.RAST.CDS.105.
- H2O + ATP + L-Glutamine + N-Formyl-GAR → ADP + Phosphate + L-Glutamate + H+ + 5'-Phosphoribosylformylglycinamidine in the cytosol_0. 5 Phosphoribosylformylglycinamide L glutamine amido ligase ADP forming (EC 6.3.5.3), encoded by (Lelliottia_amnigena_S13_bc13__testmultiplegenomes.RAST.CDS.47 or Lelliottia_amnigena_S13_bc13__testmultiplegenomes.RAST.CDS.46) and (Lelliottia_amnigena_S13_bc13__testmultiplegenomes.RAST.CDS.47 or Lelliottia_amnigena_S13_bc13__testmultiplegenomes.RAST.CDS.46).
- ATP + 5'-Phosphoribosylformylglycinamidine → ADP + Phosphate + H+ + AIR in the cytosol_0. 2 Formamido N1 5 phosphoribosylacetamidine cyclo ligase ADP forming (EC 6.3.3.1), encoded by Lelliottia_amnigena_S13_bc13__testmultiplegenomes.RAST.CDS.106 or Lelliottia_amnigena_S13_bc13__testmultiplegenomes.RAST.CDS.107.
- ATP + H2CO3 + AIR → ADP + Phosphate + H+ + 5-phosphoribosyl-5-carboxyaminoimidazole in the cytosol_0. 5 amino 1 5 phospho D ribosylimidazole carbon dioxide ligase ADP forming (EC 6.3.4.18), encoded by Lelliottia_amnigena_S13_bc13__testmultiplegenomes.RAST.CDS.2767.
- 5-phosphoribosyl-5-carboxyaminoimidazole ⇌ 5'-Phosphoribosyl-4-carboxy-5-aminoimidazole in the cytosol_0. 5-carboxyamino-1-(5-phospho-D-ribosyl)imidazole carboxymutase (EC 5.4.99.18), encoded by Lelliottia_amnigena_S13_bc13__testmultiplegenomes.RAST.CDS.2766.
- ATP + L-Aspartate + 5'-Phosphoribosyl-4-carboxy-5-aminoimidazole → ADP + Phosphate + H+ + SAICAR in the cytosol_0. 1 5 Phosphoribosyl 5 amino 4 carboxyimidazole L aspartate ligase ADP forming (EC 6.3.2.6), encoded by Lelliottia_amnigena_S13_bc13__testmultiplegenomes.RAST.CDS.125.
- H2O + L-Glutamine + PRPP → PPi + L-Glutamate + H+ + 5-Phosphoribosylamine in the cytosol_0. 5 phosphoribosylamine diphosphate phospho alpha D ribosyltransferase glutamate amidating (EC 2.4.2.14), encoded by Lelliottia_amnigena_S13_bc13__testmultiplegenomes.RAST.CDS.224 or Lelliottia_amnigena_S13_bc13__testmultiplegenomes.RAST.CDS.225.
- ATP + Glycine + 5-Phosphoribosylamine → ADP + Phosphate + H+ + GAR in the cytosol_0. 5-Phospho-D-ribosylamine:glycine ligase (ADP-forming) (EC 6.3.4.13), encoded by Lelliottia_amnigena_S13_bc13__testmultiplegenomes.RAST.CDS.3599.
- GTP + trdrd → H2O + dGTP + trdox in the cytosol_0. 2 Deoxyguanosine 5 triphosphate oxydized thioredoxin 2 oxidoreductase (EC 1.17.4.2), encoded by Lelliottia_amnigena_S13_bc13__testmultiplegenomes.RAST.CDS.3362.
- Pyruvate + dGTP ⇌ Phosphoenolpyruvate + H+ + dGDP in the cytosol_0. dGTP pyruvate 2 O phosphotransferase (EC 2.7.1.40), encoded by Lelliottia_amnigena_S13_bc13__testmultiplegenomes.RAST.CDS.1850 or Lelliottia_amnigena_S13_bc13__testmultiplegenomes.RAST.CDS.800.
- Pyruvate + dATP ⇌ Phosphoenolpyruvate + H+ + dADP in the cytosol_0. dATP pyruvate 2 O phosphotransferase (EC 2.7.1.40), encoded by Lelliottia_amnigena_S13_bc13__testmultiplegenomes.RAST.CDS.1850 or Lelliottia_amnigena_S13_bc13__testmultiplegenomes.RAST.CDS.800.
- ATP + H+ + dAMP ⇌ ADP + dADP in the cytosol_0. ATP dAMP phosphotransferase (EC 2.7.4.11, 2.7.4.3), encoded by Lelliottia_amnigena_S13_bc13__testmultiplegenomes.RAST.CDS.2791.
- ATP + dADP ⇌ ADP + dATP in the cytosol_0. ATP dADP phosphotransferase (EC 2.7.4.6), encoded by Lelliottia_amnigena_S13_bc13__testmultiplegenomes.RAST.CDS.82 or Lelliottia_amnigena_S13_bc13__testmultiplegenomes.RAST.CDS.83.
- ATP + H+ + dGMP ⇌ ADP + dGDP in the cytosol_0. ATP:(d)GMP phosphotransferase (EC 2.7.4.12, 2.7.4.8), encoded by Lelliottia_amnigena_S13_bc13__testmultiplegenomes.RAST.CDS.3742.
- ATP + dGDP ⇌ ADP + dGTP in the cytosol_0. ATP dGDP phosphotransferase (EC 2.7.4.6), encoded by Lelliottia_amnigena_S13_bc13__testmultiplegenomes.RAST.CDS.83 or Lelliottia_amnigena_S13_bc13__testmultiplegenomes.RAST.CDS.82.
- H2O + dGTP ⇌ Deoxyguanosine + Triphosphate in the cytosol_0. dGTP triphosphohydrolase (EC 3.1.5.1), encoded by Lelliottia_amnigena_S13_bc13__testmultiplegenomes.RAST.CDS.3049.
- H2O + dGTP → PPi + 2 H+ + dGMP in the cytosol_0. 2 Deoxyguanosine 5 triphosphate diphosphohydrolase (EC 3.6.1.-, 3.6.1.19), encoded by Lelliottia_amnigena_S13_bc13__testmultiplegenomes.RAST.CDS.4963.
- H2O + dGMP → Phosphate + Deoxyguanosine in the cytosol_0. 2'-Deoxyguanosine 5'-monophosphate phosphohydrolase (EC 3.1.3.5), encoded by (Lelliottia_amnigena_S13_bc13__testmultiplegenomes.RAST.CDS.4990 or Lelliottia_amnigena_S13_bc13__testmultiplegenomes.RAST.CDS.103 or Lelliottia_amnigena_S13_bc13__testmultiplegenomes.RAST.CDS.4049 or Lelliottia_amnigena_S13_bc13__testmultiplegenomes.RAST.CDS.4989) or (Lelliottia_amnigena_S13_bc13__testmultiplegenomes.RAST.CDS.4989 or Lelliottia_amnigena_S13_bc13__testmultiplegenomes.RAST.CDS.4990) or (Lelliottia_amnigena_S13_bc13__testmultiplegenomes.RAST.CDS.2786 or Lelliottia_amnigena_S13_bc13__testmultiplegenomes.RAST.CDS.2330 or Lelliottia_amnigena_S13_bc13__testmultiplegenomes.RAST.CDS.2331).
- ATP + GDP ⇌ ADP + GTP in the cytosol_0. ATP GDP phosphotransferase (EC 2.7.4.6), encoded by Lelliottia_amnigena_S13_bc13__testmultiplegenomes.RAST.CDS.82 or Lelliottia_amnigena_S13_bc13__testmultiplegenomes.RAST.CDS.83.
- H2O + AMP → Phosphate + Adenosine in the cytosol_0. Adenosine 5'-monophosphate phosphohydrolase (EC 3.1.3.5), encoded by (Lelliottia_amnigena_S13_bc13__testmultiplegenomes.RAST.CDS.2571 or Lelliottia_amnigena_S13_bc13__testmultiplegenomes.RAST.CDS.2572) or Lelliottia_amnigena_S13_bc13__testmultiplegenomes.RAST.CDS.4280 or (Lelliottia_amnigena_S13_bc13__testmultiplegenomes.RAST.CDS.4990 or Lelliottia_amnigena_S13_bc13__testmultiplegenomes.RAST.CDS.4989) or (Lelliottia_amnigena_S13_bc13__testmultiplegenomes.RAST.CDS.2331 or Lelliottia_amnigena_S13_bc13__testmultiplegenomes.RAST.CDS.2330 or Lelliottia_amnigena_S13_bc13__testmultiplegenomes.RAST.CDS.2786).
- H2O + H+ + Adenosine → NH3 + Inosine in the cytosol_0. Adenosine aminohydrolase (EC 3.5.4.4), encoded by Lelliottia_amnigena_S13_bc13__testmultiplegenomes.RAST.CDS.1778 or Lelliottia_amnigena_S13_bc13__testmultiplegenomes.RAST.CDS.1777 or Lelliottia_amnigena_S13_bc13__testmultiplegenomes.RAST.CDS.1776.
- H2O + AppppA → 2 ADP in the cytosol_0. P1 P4 bis5 adenosyl tetraphosphate nucleotidebisphosphohydrolase (EC 3.6.1.41), encoded by Lelliottia_amnigena_S13_bc13__testmultiplegenomes.RAST.CDS.3165.
- H2O + GDP → Phosphate + 2 H+ + GMP in the cytosol_0. GDP phosphohydrolase (EC 3.6.1.42, 3.6.1.5, 3.6.1.6), encoded by Lelliottia_amnigena_S13_bc13__testmultiplegenomes.RAST.CDS.3709.
- H2O + ADPribose → AMP + 2 H+ + ribose-5-phosphate in the cytosol_0. ADPribose ribophosphohydrolase (EC 3.6.1.-, 3.6.1.13, 3.6.1.21), encoded by Lelliottia_amnigena_S13_bc13__testmultiplegenomes.RAST.CDS.4691 or Lelliottia_amnigena_S13_bc13__testmultiplegenomes.RAST.CDS.4690.
- ADP + trdrd → H2O + dADP + trdox in the cytosol_0. 2 Deoxyadenosine 5 diphosphate oxidized thioredoxin 2 oxidoreductase (EC 1.17.4.1), encoded by (Lelliottia_amnigena_S13_bc13__testmultiplegenomes.RAST.CDS.5060 and Lelliottia_amnigena_S13_bc13__testmultiplegenomes.RAST.CDS.5061) or Lelliottia_amnigena_S13_bc13__testmultiplegenomes.RAST.CDS.295 or Lelliottia_amnigena_S13_bc13__testmultiplegenomes.RAST.CDS.296.
- Pyruvate + GTP → GDP + Phosphoenolpyruvate + H+ in the cytosol_0. GTP pyruvate 2 O phosphotransferase (EC 2.7.1.40), encoded by Lelliottia_amnigena_S13_bc13__testmultiplegenomes.RAST.CDS.800 or Lelliottia_amnigena_S13_bc13__testmultiplegenomes.RAST.CDS.1850.
- ATP + GTP → AMP + 2 H+ + Guanosine 5'-triphosphate,3'-diphosphate in the cytosol_0. ATP GTP 3 diphosphotransferase (EC 2.7.6.5), encoded by (Lelliottia_amnigena_S13_bc13__testmultiplegenomes.RAST.CDS.4961 or Lelliottia_amnigena_S13_bc13__testmultiplegenomes.RAST.CDS.4962) or Lelliottia_amnigena_S13_bc13__testmultiplegenomes.RAST.CDS.3744.
- H2O + Guanosine 5'-triphosphate,3'-diphosphate → Phosphate + H+ + Guanosine 3',5'-bis(diphosphate) in the cytosol_0. Guanosine 3'-diphosphate 5'-triphosphate 5'-phosphohydrolase (EC 3.6.1.11, 3.6.1.40), encoded by Lelliottia_amnigena_S13_bc13__testmultiplegenomes.RAST.CDS.4049.
- H2O + Guanosine 3',5'-bis(diphosphate) → PPi + GDP in the cytosol_0. guanosine 3 5 bisdiphosphate 3 diphosphohydrolase (EC 3.1.7.2), encoded by Lelliottia_amnigena_S13_bc13__testmultiplegenomes.RAST.CDS.3744.
- ATP → PPi + H+ + cAMP in the cytosol_0. ATP diphosphate lyase cyclizing 3 5 cyclic AMP forming (EC 4.6.1.1), encoded by Lelliottia_amnigena_S13_bc13__testmultiplegenomes.RAST.CDS.4073 or Lelliottia_amnigena_S13_bc13__testmultiplegenomes.RAST.CDS.4072.
- H2O + cAMP ⇌ AMP + H+ in the cytosol_0. Adenosine 3',5'-phosphate 5'-nucleotidohydrolase (EC 3.1.4.17, 3.1.4.53), encoded by Lelliottia_amnigena_S13_bc13__testmultiplegenomes.RAST.CDS.4693.
- H2O + 2 H+ + Urea → CO2 + 2 NH3 in the cytosol_0. Urea amidohydrolase (EC 3.5.1.5), encoded by ((Lelliottia_amnigena_S13_bc13__testmultiplegenomes.RAST.CDS.4664 or Lelliottia_amnigena_S13_bc13__testmultiplegenomes.RAST.CDS.4665) and Lelliottia_amnigena_S13_bc13__testmultiplegenomes.RAST.CDS.4663 and Lelliottia_amnigena_S13_bc13__testmultiplegenomes.RAST.CDS.4662 and Lelliottia_amnigena_S13_bc13__testmultiplegenomes.RAST.CDS.4669) or (Lelliottia_amnigena_S13_bc13__testmultiplegenomes.RAST.CDS.4666 and Lelliottia_amnigena_S13_bc13__testmultiplegenomes.RAST.CDS.4667 and Lelliottia_amnigena_S13_bc13__testmultiplegenomes.RAST.CDS.4668).
- H2O + 2',3'-Cyclic AMP → H+ + 3'-AMP in the cytosol_0. 2',3'-Cyclic AMP 3'-nucleotidohydrolase (EC 3.1.4.16), encoded by Lelliottia_amnigena_S13_bc13__testmultiplegenomes.RAST.CDS.3407 or Lelliottia_amnigena_S13_bc13__testmultiplegenomes.RAST.CDS.3406 or Lelliottia_amnigena_S13_bc13__testmultiplegenomes.RAST.CDS.3405.
- H2O + 2',3'-Cyclic GMP → H+ + Gp in the cytosol_0. 2',3'-Cyclic GMP 3'-nucleotidohydrolase (EC 3.1.4.16), encoded by Lelliottia_amnigena_S13_bc13__testmultiplegenomes.RAST.CDS.3405 or Lelliottia_amnigena_S13_bc13__testmultiplegenomes.RAST.CDS.3407 or Lelliottia_amnigena_S13_bc13__testmultiplegenomes.RAST.CDS.3406.
- H2O + GTP → Phosphate + GDP + H+ in the cytosol_0. GTP phosphohydrolase (vesicle-releasing) (EC 3.6.1.15, 3.6.1.5, 3.6.5.1), encoded by Lelliottia_amnigena_S13_bc13__testmultiplegenomes.RAST.CDS.3456.
- H2O + dAMP → Phosphate + Deoxyadenosine in the cytosol_0. 2'-Deoxyadenosine 5'-monophosphate phosphohydrolase (EC 3.1.3.5), encoded by (Lelliottia_amnigena_S13_bc13__testmultiplegenomes.RAST.CDS.2786 or Lelliottia_amnigena_S13_bc13__testmultiplegenomes.RAST.CDS.2330 or Lelliottia_amnigena_S13_bc13__testmultiplegenomes.RAST.CDS.2331) or (Lelliottia_amnigena_S13_bc13__testmultiplegenomes.RAST.CDS.4989 or Lelliottia_amnigena_S13_bc13__testmultiplegenomes.RAST.CDS.4990) or (Lelliottia_amnigena_S13_bc13__testmultiplegenomes.RAST.CDS.4989 or Lelliottia_amnigena_S13_bc13__testmultiplegenomes.RAST.CDS.103 or Lelliottia_amnigena_S13_bc13__testmultiplegenomes.RAST.CDS.4049 or Lelliottia_amnigena_S13_bc13__testmultiplegenomes.RAST.CDS.4990).
- H2O + H+ + Deoxyadenosine → NH3 + Deoxyinosine in the cytosol_0. Deoxyadenosine aminohydrolase (EC 3.5.4.4), encoded by Lelliottia_amnigena_S13_bc13__testmultiplegenomes.RAST.CDS.1776 or Lelliottia_amnigena_S13_bc13__testmultiplegenomes.RAST.CDS.1777 or Lelliottia_amnigena_S13_bc13__testmultiplegenomes.RAST.CDS.1778.
- H2O + GTP → PPi + 2 H+ + GMP in the cytosol_0. GTP diphosphohydrolase diphosphate forming (EC 3.6.1.19, 3.6.1.8), encoded by Lelliottia_amnigena_S13_bc13__testmultiplegenomes.RAST.CDS.4963.
- GDP + trdrd → H2O + dGDP + trdox in the cytosol_0. 2 Deoxyguanosine 5 diphosphate oxidized thioredoxin 2 oxidoreductase (EC 1.17.4.1), encoded by (Lelliottia_amnigena_S13_bc13__testmultiplegenomes.RAST.CDS.5060 and Lelliottia_amnigena_S13_bc13__testmultiplegenomes.RAST.CDS.5061) or Lelliottia_amnigena_S13_bc13__testmultiplegenomes.RAST.CDS.4051 or Lelliottia_amnigena_S13_bc13__testmultiplegenomes.RAST.CDS.295 or Lelliottia_amnigena_S13_bc13__testmultiplegenomes.RAST.CDS.296.
- ATP + CO2 + NH3 ⇌ ADP + 2 H+ + Carbamoylphosphate in the cytosol_0. ATP:carbamate phosphotransferase (EC 2.7.2.2), encoded by Lelliottia_amnigena_S13_bc13__testmultiplegenomes.RAST.CDS.3342.
- H2O + ATP → PPi + AMP + 2 H+ in the cytosol_0. ATP diphosphohydrolase diphosphate forming (EC 3.6.1.8), encoded by Lelliottia_amnigena_S13_bc13__testmultiplegenomes.RAST.CDS.4963 or (Lelliottia_amnigena_S13_bc13__testmultiplegenomes.RAST.CDS.2301 or Lelliottia_amnigena_S13_bc13__testmultiplegenomes.RAST.CDS.2302).
- H2O + 5-Hydroxyisourate → H+ + 5-Hydroxy-2-oxo-4-ureido-2,5-dihydro-1H-imidazole-5-carboxylate in the cytosol_0. 5-Hydroxyisourate amidohydrolase (EC 3.5.2.17), encoded by Lelliottia_amnigena_S13_bc13__testmultiplegenomes.RAST.CDS.3780.
- 5-Hydroxy-2-oxo-4-ureido-2,5-dihydro-1H-imidazole-5-carboxylate → CO2 + (R)-Allantoin in the cytosol_0. rxn04457, encoded by unknown gene.
- ATP + dIDP ⇌ ADP + dITP in the cytosol_0. ATP dIDP phosphotransferase (EC 2.7.4.6), encoded by Lelliottia_amnigena_S13_bc13__testmultiplegenomes.RAST.CDS.83 or Lelliottia_amnigena_S13_bc13__testmultiplegenomes.RAST.CDS.82.
- H2O + dITP → PPi + 2 H+ + dIMP in the cytosol_0. 2'-Deoxyinosine-5'-triphosphate pyrophosphohydrolase (EC 3.6.1.-, 3.6.1.19), encoded by Lelliottia_amnigena_S13_bc13__testmultiplegenomes.RAST.CDS.4818.
- ATP + trdrd → H2O + dATP + trdox in the cytosol_0. 2 Deoxyadenosine 5 triphosphate oxydized thioredoxin 2 oxidoreductase (EC 1.17.4.2), encoded by Lelliottia_amnigena_S13_bc13__testmultiplegenomes.RAST.CDS.3362.
- H2O + ITP → PPi + 2 H+ + IMP in the cytosol_0. Inosine 5'-triphosphate pyrophosphohydrolase (EC 3.6.1.-, 3.6.1.19, 3.6.1.8), encoded by Lelliottia_amnigena_S13_bc13__testmultiplegenomes.RAST.CDS.4818.
- ATP + IDP ⇌ ADP + ITP in the cytosol_0. ATP IDP phosphotransferase (EC 2.7.4.6), encoded by Lelliottia_amnigena_S13_bc13__testmultiplegenomes.RAST.CDS.83 or Lelliottia_amnigena_S13_bc13__testmultiplegenomes.RAST.CDS.82.
- H2O + ITP → Phosphate + H+ + IDP in the cytosol_0. ITP phosphohydrolase (EC 3.6.1.-, 3.6.1.15, 3.6.1.5), encoded by Lelliottia_amnigena_S13_bc13__testmultiplegenomes.RAST.CDS.3214.

Genes: Lelliottia_amnigena_S13_bc13__testmultiplegenomes.RAST.CDS.2791, Lelliottia_amnigena_S13_bc13__testmultiplegenomes.RAST.CDS.4980, Lelliottia_amnigena_S13_bc13__testmultiplegenomes.RAST.CDS.4981, Lelliottia_amnigena_S13_bc13__testmultiplegenomes.RAST.CDS.3078, Lelliottia_amnigena_S13_bc13__testmultiplegenomes.RAST.CDS.3227, Lelliottia_amnigena_S13_bc13__testmultiplegenomes.RAST.CDS.2030, Lelliottia_amnigena_S13_bc13__testmultiplegenomes.RAST.CDS.2029, Lelliottia_amnigena_S13_bc13__testmultiplegenomes.RAST.CDS.2797, Lelliottia_amnigena_S13_bc13__testmultiplegenomes.RAST.CDS.4818, Lelliottia_amnigena_S13_bc13__testmultiplegenomes.RAST.CDS.4693, Lelliottia_amnigena_S13_bc13__testmultiplegenomes.RAST.CDS.4982, Lelliottia_amnigena_S13_bc13__testmultiplegenomes.RAST.CDS.3744, Lelliottia_amnigena_S13_bc13__testmultiplegenomes.RAST.CDS.3105, Lelliottia_amnigena_S13_bc13__testmultiplegenomes.RAST.CDS.4989, Lelliottia_amnigena_S13_bc13__testmultiplegenomes.RAST.CDS.4990, Lelliottia_amnigena_S13_bc13__testmultiplegenomes.RAST.CDS.2331, Lelliottia_amnigena_S13_bc13__testmultiplegenomes.RAST.CDS.2786, Lelliottia_amnigena_S13_bc13__testmultiplegenomes.RAST.CDS.2330, Lelliottia_amnigena_S13_bc13__testmultiplegenomes.RAST.CDS.4049, Lelliottia_amnigena_S13_bc13__testmultiplegenomes.RAST.CDS.103, Lelliottia_amnigena_S13_bc13__testmultiplegenomes.RAST.CDS.536, Lelliottia_amnigena_S13_bc13__testmultiplegenomes.RAST.CDS.535, Lelliottia_amnigena_S13_bc13__testmultiplegenomes.RAST.CDS.1850, Lelliottia_amnigena_S13_bc13__testmultiplegenomes.RAST.CDS.800, Lelliottia_amnigena_S13_bc13__testmultiplegenomes.RAST.CDS.94, Lelliottia_amnigena_S13_bc13__testmultiplegenomes.RAST.CDS.3362, Lelliottia_amnigena_S13_bc13__testmultiplegenomes.RAST.CDS.224, Lelliottia_amnigena_S13_bc13__testmultiplegenomes.RAST.CDS.225, Lelliottia_amnigena_S13_bc13__testmultiplegenomes.RAST.CDS.82, Lelliottia_amnigena_S13_bc13__testmultiplegenomes.RAST.CDS.83, Lelliottia_amnigena_S13_bc13__testmultiplegenomes.RAST.CDS.2571, Lelliottia_amnigena_S13_bc13__testmultiplegenomes.RAST.CDS.2572, Lelliottia_amnigena_S13_bc13__testmultiplegenomes.RAST.CDS.4280, Lelliottia_amnigena_S13_bc13__testmultiplegenomes.RAST.CDS.3442, Lelliottia_amnigena_S13_bc13__testmultiplegenomes.RAST.CDS.3049, Lelliottia_amnigena_S13_bc13__testmultiplegenomes.RAST.CDS.3165, Lelliottia_amnigena_S13_bc13__testmultiplegenomes.RAST.CDS.3742, Lelliottia_amnigena_S13_bc13__testmultiplegenomes.RAST.CDS.2974, Lelliottia_amnigena_S13_bc13__testmultiplegenomes.RAST.CDS.125, Lelliottia_amnigena_S13_bc13__testmultiplegenomes.RAST.CDS.3709, Lelliottia_amnigena_S13_bc13__testmultiplegenomes.RAST.CDS.3598, Lelliottia_amnigena_S13_bc13__testmultiplegenomes.RAST.CDS.2766, Lelliottia_amnigena_S13_bc13__testmultiplegenomes.RAST.CDS.4691, Lelliottia_amnigena_S13_bc13__testmultiplegenomes.RAST.CDS.4690, Lelliottia_amnigena_S13_bc13__testmultiplegenomes.RAST.CDS.3599, Lelliottia_amnigena_S13_bc13__testmultiplegenomes.RAST.CDS.5060, Lelliottia_amnigena_S13_bc13__testmultiplegenomes.RAST.CDS.5061, Lelliottia_amnigena_S13_bc13__testmultiplegenomes.RAST.CDS.295, Lelliottia_amnigena_S13_bc13__testmultiplegenomes.RAST.CDS.296, Lelliottia_amnigena_S13_bc13__testmultiplegenomes.RAST.CDS.2789, Lelliottia_amnigena_S13_bc13__testmultiplegenomes.RAST.CDS.4961, Lelliottia_amnigena_S13_bc13__testmultiplegenomes.RAST.CDS.4962, Lelliottia_amnigena_S13_bc13__testmultiplegenomes.RAST.CDS.4073, Lelliottia_amnigena_S13_bc13__testmultiplegenomes.RAST.CDS.4072, Lelliottia_amnigena_S13_bc13__testmultiplegenomes.RAST.CDS.4664, Lelliottia_amnigena_S13_bc13__testmultiplegenomes.RAST.CDS.4665, Lelliottia_amnigena_S13_bc13__testmultiplegenomes.RAST.CDS.4663, Lelliottia_amnigena_S13_bc13__testmultiplegenomes.RAST.CDS.4662, Lelliottia_amnigena_S13_bc13__testmultiplegenomes.RAST.CDS.4669, Lelliottia_amnigena_S13_bc13__testmultiplegenomes.RAST.CDS.4666, Lelliottia_amnigena_S13_bc13__testmultiplegenomes.RAST.CDS.4667, Lelliottia_amnigena_S13_bc13__testmultiplegenomes.RAST.CDS.4668, Lelliottia_amnigena_S13_bc13__testmultiplegenomes.RAST.CDS.106, Lelliottia_amnigena_S13_bc13__testmultiplegenomes.RAST.CDS.107, Lelliottia_amnigena_S13_bc13__testmultiplegenomes.RAST.CDS.3407, Lelliottia_amnigena_S13_bc13__testmultiplegenomes.RAST.CDS.3406, Lelliottia_amnigena_S13_bc13__testmultiplegenomes.RAST.CDS.3405, Lelliottia_amnigena_S13_bc13__testmultiplegenomes.RAST.CDS.93, Lelliottia_amnigena_S13_bc13__testmultiplegenomes.RAST.CDS.3456, Lelliottia_amnigena_S13_bc13__testmultiplegenomes.RAST.CDS.4963, Lelliottia_amnigena_S13_bc13__testmultiplegenomes.RAST.CDS.47, Lelliottia_amnigena_S13_bc13__testmultiplegenomes.RAST.CDS.46, Lelliottia_amnigena_S13_bc13__testmultiplegenomes.RAST.CDS.3214, Lelliottia_amnigena_S13_bc13__testmultiplegenomes.RAST.CDS.4051, Lelliottia_amnigena_S13_bc13__testmultiplegenomes.RAST.CDS.3342, Lelliottia_amnigena_S13_bc13__testmultiplegenomes.RAST.CDS.2301, Lelliottia_amnigena_S13_bc13__testmultiplegenomes.RAST.CDS.2302, Lelliottia_amnigena_S13_bc13__testmultiplegenomes.RAST.CDS.3780, Lelliottia_amnigena_S13_bc13__testmultiplegenomes.RAST.CDS.4164, Lelliottia_amnigena_S13_bc13__testmultiplegenomes.RAST.CDS.2767, Lelliottia_amnigena_S13_bc13__testmultiplegenomes.RAST.CDS.105, Lelliottia_amnigena_S13_bc13__testmultiplegenomes.RAST.CDS.1776, Lelliottia_amnigena_S13_bc13__testmultiplegenomes.RAST.CDS.1777, Lelliottia_amnigena_S13_bc13__testmultiplegenomes.RAST.CDS.1778

Subsystem: Purine metabolism